Organism: Parvulastra exigua. Proteins placed by automatic annotation (unreviewed entries).

Member: cytochrome-c oxidase (EC 7.1.1.9). Genes: COI (Q6TH93), CO1 (Q6UGA6)
  4 Fe(II)-[cytochrome c] + O2 + 8 H(+)(in) = 4 Fe(III)-[cytochrome c] + 2 H2O + 4 H(+)(out) [RHEA:11436]

Pathway: oxidative phosphorylation (energy metabolism) in Parvulastra exigua.
